Gut microbiome atlas model msp_0953: Galactose metabolism
Organism: unclassified Gemmiger (metagenomic species pangenome msp_0953)
10 reactions.
The model file names no subsystems; reactions are grouped by the subsystem or pathway that their identifiers have in BiGG, VMH, KEGG or MetaCyc, so a group may be only a fragment of its pathway.

- UDP-glucose <=> UDP-galactose in the cytosol. UDPglucose 4-epimerase (EC 5.1.3.2), no gene assigned.
- UDP-galactose <=> UDP-D-galacto-1,4-furanose in the cytosol. UDP-D-galactopyranose furanomutase (EC 5.4.99.9), no gene assigned.
- UDP-glucose + D-Galactose 1-phosphate <=> UDP-galactose + Glucose-1-phosphate in the cytosol. UDPglucose:alpha-D-galactose-1-phosphate uridylyltransferase (EC 2.7.7.12), no gene assigned.
- H2O + Sucrose => D-Glucose + D-Fructose in the cytosol. alpha-D-Glucoside glucohydrolase (EC 3.2.1.20, 3.2.1.26, 3.2.1.48), no gene assigned.
- ATP + Galactose => ADP + D-Galactose 1-phosphate in the cytosol. ATP:D-galactose 1-phosphotransferase (EC 2.7.1.6), no gene assigned.
- ATP + D-Tagatose 6-phosphate => ADP + D-Tagatose 1,6-biphosphate in the cytosol. ATP:D-tagatose-6-phosphate 1-phosphotransferase (EC 2.7.1.11, 2.7.1.144, 2.7.1.145, 2.7.1.56), no gene assigned.
- ITP + D-Tagatose 6-phosphate <=> IDP + D-Tagatose 1,6-biphosphate in the cytosol. ITP:D-Tagatose 6-phosphate 1-phosphotransferase (EC 2.7.1.11), no gene assigned.
- CTP + D-Tagatose 6-phosphate => CDP + D-Tagatose 1,6-biphosphate in the cytosol. CTP:D-Tagatose 6-phosphate 1-phosphotransferase (EC 2.7.1.11), no gene assigned.
- UTP + D-Tagatose 6-phosphate => UDP + D-Tagatose 1,6-biphosphate in the cytosol. UTP:D-Tagatose 6-phosphate 1-phosphotransferase (EC 2.7.1.11), no gene assigned.
- H+ + Dulcose + Protein N-pros-phosphohistidine => Galactitol 1-phosphate + Protein histidine in the cytosol. Protein-N(pai)-phosphohistidine:sugar N(pai)-phosphotransferase (EC 2.7.1.69), no gene assigned.